B cell receptor signaling
Sus scrofa pathway, WikiPathways WP23
This pathway was inferred from Homo sapiens pathway WP23.gpml (WP23_r137492) with a 94.0% conversion rate.
Classified as: B cell receptor signaling pathway; B cell; signaling pathway pertinent to immunity

The functional B-cell receptor is a multi-protein complex consisting of an antigen binding subunit and a signaling subunit. The antigen binding subunit is the membrane bound immunoglobulin and the signaling subunit consists of the Igα and Igβ proteins, which are covalently bound to each other. Both Igα and Igβ proteins have an immunoreceptor tyrosine -based activation motif (ITAM) each in its cytoplasmic region, which is responsible for the initiation and propagation of signaling. Antigen binding to the immunoglubulin results in the aggregation of both the immunoglobulin and the Igα/β subunits. This results in the phosphorylation of the tyrosine residues in the ITAM motif of the Igα/β subunits by the src-family of protein tyrosine kinases Lyn and Syk. The Src family kinases are initially in the proximity of the BCR as a result of membrane anchoring by virtue of its their acetylation. The N-terminal region of the kinases can also interact with the non-phosphorylated ITAMs of Igα. This association is further enhanced upon BCR engagement as a result of accumulation in BCR containing lipid rafts and SH2 domain mediated binding to the phosphorylated tyrosine residues in ITAMs. This increased association helps in amplifying the BCR mediated signaling. Doubly phosphorylated Igα/β ITAMs are necessary for efficient recruitment of Syk and its activation. Activated Syk then phsophorylates the adapter molecule B cell linker protein (BLNK), which acts as molecular scaffold for the recruitment of multiple effectors and hence the propagation of multiple signaling pathways. BLNK binds to Btk and PLCγ2 which results in optimal phosphorylation and activation of PLC. This is an important mechanism which links BCR to Ca2+ signaling. Apart from the PLC mediated Ca2+ signaling, BCR triggering also results in the the activaion of phosphatidylinositol-3 kinase (PI-3K). This activation takes place through the recruitment of p85 adaptor subunit of PI-3K to CD19 co-receptor, which is phosphorylated by Lyn on its cytoplasmic Y-X-X-M motif. Alternatively, PI-3K can be recruited to the plasma membrane by other adapter molecules including PIK3AP, CBL or GAB1/2. PI-3K catalyzes the phosphorylation of phosphatidylinositol 4,5-bisphosphate to phosphatidyl inositol 3,4,5-bisphosphate. Akt, a serine threonine kinase, is recruited to the plasma membrane by virtue of its N-terminal PH-domain where it is activated by conformational changes and phosphorylation. Activated Akt phosphorylates several substrates resulting in diverse physiological consequences: Forkhead transcription factors - resulting in its degradation and hence inhibition of expression of pro-apoptotic genes, glycogen synthase kinase-3 GSK3 -leading to its inhibition and hence regulation of cell-cycle. The tanscription factor NF-kappaB is also found to be activated in BCR signaling in a Btk, PI-3K and PKC dependent manner. 
BCR engagement can also result in the association of GRB2/SOS complex with either SHC or BLNK, which results in the activation of the Ras/Raf/MEK/ERK signaling cascade. This cascade leads to the activation of transcription factors including ELK and MYC. BCR activation also results in the activation of JNKs and p38MAPK.


Please access this pathway at NetSlim database.

If you use this pathway, please cite following paper:
Kandasamy, K., Mohan, S. S., Raju, R., Keerthikumar, S., Kumar, G. S. S., Venugopal, A. K., Telikicherla, D., Navarro, J. D., Mathivanan, S., Pecquet, C., Gollapudi, S. K., Tattikota, S. G., Mohan, S., Padhukasahasram, H., Subbannayya, Y., Goel, R., Jacob, H. K. C., Zhong, J., Sekhar, R., Nanjappa, V., Balakrishnan, L., Subbaiah, R., Ramachandra, Y. L., Rahiman, B. A., Prasad, T. S. K., Lin, J., Houtman, J. C. D., Desiderio, S., Renauld, J., Constantinescu, S. N., Ohara, O., Hirano, T., Kubo, M., Singh, S., Khatri, P., Draghici, S., Bader, G. D., Sander, C., Leonard, W. J. and Pandey, A. (2010). NetPath: A public resource of curated signal transduction pathways.  Genome Biology . 11:R3.

Proteins on this pathway have targeted assays available via the CPTAC Assay Portal

How the pathway is wired:
- CR2 leads to CD19 {P} (B cell receptor activation leads to the interaction of extracellular part of CD19 with CR2 in Daudi B cells.)
- CD19 {P} leads to CD81 (B cell receptor activation leads to the interaction of extracellular part of CD19 with CD81 in Daudi B cells.)
- CD19 {P} leads to GRB2
- CD19 {P} leads to VAV1
- CD19 {P} leads to PIK3R1 (B cell receptor activation leads to the interaction of tyrosine phosphorylated CD19 with p85 subunits of PI3-kinase in Daudi B cells.)
- CD19 {P} leads to PLCG2 (BCR stimulation leads to CD19 association with Plcg2 in Daudi cells.)
- CD22 leads to INPP5D
- CD22 leads to PTPN6 (Upon BCR stimulation, tyrosine phosphorylated CD22 binds and activates SHP-1 in B cells.)
- CD22 leads to GRB2
- CD22 leads to SHC1 (BCR stimulation leads to the association of SHC1 to tyrosine phosphorylated C-terminal of CD22 in murine K46 and BAL17IgM cells.)
- PTPN18 leads to TEC (BCR activation induces the dephosphorylation of TEC by PTPN18 in COS7 cells.)
- TEC leads to TEC
- TEC leads to (PLCG1, PLCG2 {P}) (TEC phosphorylates PLCG2 at the Tyr753, Tyr759 site upon BCR stimulation in XLA-1 B cells.)
- DAG leads to RASGRP3 (dashed line)
- RASGRP3 leads to HRAS {GTP} (dashed line)
- HRAS {GTP} leads to BRAF {P}
- PTPN6 leads to PI-4,5-P2 (promoted by (PIP5K1A, PIP5K1C, PIP5K1B); dashed line)
- PI-4,5-P2 leads to IP3 + DAG (promoted by (PLCG1, PLCG2 {P}); dashed line)
- IP3 leads to Ca2+ (dashed line)
- PTPN6 leads to BLNK {P}
- BLNK {P} leads to VAV2 + (GRB2, SHC1, SOS1)
- BLNK {P} leads to (PLCG1, PLCG2 {P}) (B cell receptor activation leads to the interaction of SH2 domain of Plcg2 with Blnk in DT40 B cells and the interaction is dependent on the phosphorylation of Tyr189 of BLNK.)
- BLNK {P} leads to NCK1 {P}
- BLNK {P} leads to MAP4K1 (BCR stimulation leads to tyrosine phosphorylation of MAP4K1 and its interaction to SH2 domain of BLNK in Murine WEHI231 B cells.)
- VAV2 leads to CRK
- CRK leads to KLF11
- CRK leads to RAPGEF1 (Upon BCR activation, SH3 domain of Crk bind C3G in RAMOS human B lymphoma cells.)
- RAPGEF1 leads to BRAF {P}
- MAP4K1 leads to DAPP1 (BCR stimulation leads to the association of Bam32 with HPK1 in splenic B cells.)
- CRKL leads to KLF11
- CRKL leads to RAPGEF1 (BCR stimulation leads to the association of Rapgef1 with CRKL in RAMOS B cells.)
- PLCG2 {P} -- PLCG1
- DAG leads to PRKCB (dashed line)
- PRKCB leads to CARD11
- PRKCB leads to IKBKB {P} (PRKCB1 phosphorylates IKBKB upon BCR stimulation in murine splenic B cells.)
- PRKCB leads to CHUK (PRKCB1 phosphorylates CHUK upon BCR stimulation in murine splenic B cells.)
- MALT1 leads to MAP3K7 (dashed line)
- MAP3K7 leads to CHUK (dashed line)
- Calmodulin leads to CAMK2A (dashed line)
- Calmodulin leads to Calcineurin (dashed line)
- CAMK2A leads to CAMK2A [nucleus] (dashed line)
- CAMK2A [nucleus] leads to ETS1 [nucleus] (B cell activation induces the phosphorylation of ETS1.)
- Calcineurin leads to NFATC2 (dashed line)
- PRKCD {P} leads to RPS6KA1 {P} (dashed line)
- RPS6KA1 {P} leads to RPS6KA1 [nucleus] (dashed line)
- RPS6KA1 [nucleus] leads to CREB1 [nucleus] (RPS6KA1 phosphorylates CREB1 at the Ser133 site upon BCR stimulation in Bal17 B cells.)
- CREB1 [nucleus] -> MEF2C RNA [nucleus] (transcription/translation)
- CREB1 [nucleus] -> MEF2D RNA [nucleus] (transcription/translation) (BCR stimulation induces the upregulation of MEF2D)
- RAF1 {P} leads to MAP2K1 {P}
- IKBKG leads to NFKBIA {P}
- NFKBIA {P} leads to NFKB1 {P}
- PDPK2 {P} leads to AKT1 {P} (PDPK1 phosphorylates AKT1 at the Ser473 site upon stimulation of BCR in murine splenic B cells.)
- AKT1 {P} leads to GSK3A
- AKT1 {P} leads to GSK3B
- AKT1 {P} leads to FOXO1 (AKT1 phosphorylates FOXO1 at the Thr24 site upon BCR stimulation in A20 cells.)
- MAP2K2 {P} leads to MAPK1 {P}
- NFATC3 leads to NFATC2 [nucleus] (dashed line)
- MAPK4 {P} leads to MAPK1 [nucleus] (dashed line)
- MAPK9 {P} leads to MAPK8 [nucleus] (dashed line)
- REL {P} leads to NFKB1 [nucleus] (dashed line)
- (MAPK1, MAPK4) leads to ELK1 [nucleus] (MAPK1 phosphorylates ELK1 upon BCR stimulation in DT40 cells.)
- (MAPK1, MAPK4) leads to BCL6 [nucleus]
- (MAPK1, MAPK4) leads to MYC [nucleus]
- ELK1 [nucleus] -> MYC RNA [nucleus] (transcription/translation)
- ELK1 [nucleus] -> ILF2 RNA [nucleus] (transcription/translation) (BCR stimulation induces the upregulation of ILF2 through ERK pathway)
- (MAPK9, MAPK8) leads to ATF2 [nucleus]
- NFATC3 [nucleus] -> IRF4 RNA [nucleus] (transcription/translation) (BCR stimulation induces the upregulation of IRF4 through NFAT pathway)
- MAPK9 [nucleus] leads to JUN [nucleus] (MAPK8 phosphorylates JUN upon BCR stimulation in DT40 cells.)
- REL [nucleus] -> E2F3 RNA [nucleus] (transcription/translation) (BCR stimulation leads to the upregulation of E2F3 through NFKB pathway.)
- (CD79B, CD79A) leads to LCK {P} (Ligand activated BCR induces the interaction of CD79A with Lck.)
- (CD79B, CD79A) leads to FYN {P} (B cell receptor activation leads to the interaction of SH2 domain of Fyn with phosphorylated CD79A in B cells and J558L3 cells.)
- (CD79B, CD79A) leads to BLK {P} (B cell receptor activation leads to the interaction of Blk with heterodimeric complex of CD79A and CD79B in J558L3 cells and COS cells.)
- (CD79B, CD79A) leads to (GRB2, SHC1, SOS1)
- LCK {P} leads to SYK {P}
- SYK {P} leads to (CD79B, CD79A) (Phosphorylation of CD79B by SYK.)
- SYK {P} leads to HCLS1 (BCR stimulation induced SYK mediated HCLS1 tyrosine phosphorylation in WEHI-231 cells.)
- SYK {P} leads to (GRB2, SHC1, SOS1) (Upon stimulation of BCR, SYK phosphorylates SHC1 at the Tyr349, Tyr427 site in Bal-17 B cells.)
- SYK {P} leads to SYK {P}
- SYK {P} leads to SH3BP2 (BCR stimulation leads to the association of SH3BP2 SH2 domain with Syk in Daudi B cells.3BP2 is a substrate of the protein-tyrosine kinase Syk, which phosphorylates it on Tyr174, Tyr183, and Tyr446.)
- SYK {P} leads to VAV1 {P}
- SYK {P} leads to BLNK {P} + BTK (Upon BCR stimulation, SYK phosphorylates BLNK at the Tyr72, Tyr84, Tyr96 site in Daudi cells)
- SYK {P} leads to CBL {P} + GAB2 {P}
- (GRB2, SHC1, SOS1) leads to VAV1 {P}
- (GRB2, SHC1, SOS1) leads to PTPN11 {P}
- (GRB2, SHC1, SOS1) leads to LAT2 (BCR stimulation leads to rapid tyrosine phosphorylation of Lat2 and its interaction with cytoplasmic signaling molecule Grb2 in Ramos and THP-1 cells.)
- (GRB2, SHC1, SOS1) leads to HRAS {GTP} (dashed line)
- VAV1 {P} leads to (RAC2, RAC1) (dashed line)
- (RAC2, RAC1) leads to CDC42 (dashed line)
- CDC42 leads to MAP2K6 {P} (dashed line)
- MAP2K6 {P} leads to MAPK8 {P} (dashed line)
- MAP2K6 {P} leads to MAPK14 {P} (dashed line)
- MAPK14 {P} leads to MAPK14 [nucleus] (dashed line)
- MAPK14 [nucleus] leads to ATF2 [nucleus]
- MAPK14 [nucleus] leads to MAX [nucleus] (BCR activation induces the phosphorylation of MAX by MAPK14)
- PTPN11 {P} leads to GAB2 {P}
- PTPN11 {P} leads to GAB1 {P} (B cell receptor activation induces tyrosine phosphorylation of Gab1 and its interaction with PTPN11 in Ramos B cells.)
- GAB2 {P} leads to (PIK3R1 {P}, PIK3R2 {P}, PIK3CG {P}) (upon BCR ligation GAB2,p85 subunit of PI3K and SHP2 form a complex in murine 38c13 cells.)
- (PIK3R1 {P}, PIK3R2 {P}, PIK3CG {P}) leads to PDPK1 {P} (dashed line)
- GAB1 {P} leads to (PIK3R1 {P}, PIK3R2 {P}, PIK3CG {P}) (B cell receptor activation induces tyrosine phosphorylation of Gab1 and its interaction with p85 subunits of PI3-kinase via its SH2 domain in Ramos B cells.)
- GAB1 {P} leads to MAPK4 (phosphorylated MAPK4 binds to Gab1 in BCR stimulated mature B cells.)
- LAT2 leads to VAV2
- LAT2 leads to GAB1 {P}
- SH3BP2 leads to VAV1 {P} (BCR activation induces the tyrosine phosphorylation of SH3BP2 (adaptor 3BP2) and Vav1 and enhanced Vav1 interaction with PRI domain of SH3BP2 in Daudi B cells.)
- CBL {P} leads to CRK + CRKL (Upon activation of BCR, Cbl is phosphorylated and binds to the SH2 domain of Crk in Ramos B cells.)
- CBL {P} leads to (PIK3R1 {P}, PIK3R2 {P}, PIK3CG {P})
- FYN {P} leads to SH3BP2 (3BP2 is tyrosine phosphorylated by Fyn following BCR aggregation on B lymphoma cells.)
- LYN leads to CD19 {P}
- LYN leads to (CD79B, CD79A) (BCR activation induces association and phosphorylation of CD79A by LYN in B cells)
- LYN leads to HCLS1 (BCCR activation induces the phosphorylation of HCLS1 by LYN in M1 cells.)
- LYN leads to LYN
- LYN leads to SYK {P}
- LYN leads to TEC
- LYN leads to BTK (Upon stimulation of BCR receptor, LYN phosphorylates BTK at Tyr551 site in Ramos B and NIH 3T3 cells.)
- LYN leads to CBL {P}
- BTK leads to (PIP5K1A, PIP5K1C, PIP5K1B) (BTK associates with PIP5K's upon BCR activation in BCR stimulated Ramos, A20 and primary splenic B cells.)
- BTK leads to GTF2I (Upon BCR stimulation BAP135 is associated with PH domain of BTK in Ramos and 293 cells.)
- BTK leads to BTK
- BTK leads to (PLCG1, PLCG2 {P})
- BTK leads to BLNK {P}
- BTK leads to PIK3AP1 (BTK phosphorylates PIK3AP1 upon BCR stimulation in mouse splenic B cells.)
- BTK leads to PRKCB
- PIK3AP1 leads to (PIK3R1 {P}, PIK3R2 {P}, PIK3CG {P})

Also drawn, without a connecting line: PTPRC

Members (97): PDPK1, REL, RELA, NFKB1, CHUK, IKBKG, ILF2, RAF1, MAP3K7, HRAS, CREB1, MEF2C, RAC2, HCLS1, CAMK2A, KLF11, SH3BP2, MAP2K6, VAV2, RASGRP3, NFATC2, PRKCD, BCL6, NCK1, INPP5D, GRB2, VAV1, RPS6KA1, MYC, MALT1, CD79B, NFATC3, SYK, BRAF, CRK, PLCG1, SHC1, AKT1, PTPRC, FOXO1, ELK1, PTPN6, GAB2, PIK3R1, PTPN11, MAPK4, PIK3R2, PIK3CG, PLCG2, GAB1, MAPK14, MAP2K2, LYN, PIK3AP1, ETS1, CD79A, GSK3A, CD19, LAT2, RAC1, RAPGEF1, CD81, GSK3B, MAX, BTK, CDC42, CBL, MAPK8, MAPK9, BLNK, BLK, PIP5K1A, TEC, CRKL, PTPN18, LCK, MAP2K1, FYN, MAPK1, JUN, PIP5K1C, PIP5K1B, PRKCB, BCL10, CARD11, IKBKB, GTF2I, NFKBIA, CD22, ATF2, SOS1, CR2, DAPP1, MAP4K1, E2F3, MEF2D, IRF4

Diagram labels: Co-stimulatory regulation; Legend; Protein; mRNA; Enzyme complex; Protein-protein interaction; Protein - protein dissociation; Leads to through unknown mechanism; Positive regulation of gene expression; Negative regulation of gene expression; Auto catalysis; Phosphorylation; Dephosphorylation; Ubiquitination; Inhibition; Transport; Induced catalysis; Induced activation; Small molecule; Molecule; Nucleus
References:
- Kandasamy K et al. (2010) NetPath: a public resource of curated signal transduction pathways. Genome Biol. PMID 20067622